Sulfur metabolism in Proteus vulgaris FDAARGOS 366
Subsystem of AGORA2 Proteus vulgaris FDAARGOS 366, a genome-scale metabolic model of Proteus vulgaris FDAARGOS 366, version 2.01. It holds 5 reactions and 7 genes.
Reactions are grouped by the subsystem they have in other AGORA2 strains.

1. Sulfate adenyltransferase (SADT2), EC 2.7.7.4
   ATP + GTP + H2O + sulfate => 5-adenylyl sulfate(2-) + GDP + phosphate + Diphosphate  (cytoplasm)
   Genes: Proteus_vulgaris_FDAARGOS_366__.RAST.CDS.1536 and Proteus_vulgaris_FDAARGOS_366__.RAST.CDS.1535

2. sulfite reductase (NADPH2) (SULR), EC 1.8.2.2
   3 H2O + Hydrogen sulfide + 3 NADP+ <=> 5 H+ + 3 NADPH + Sulfite  (cytoplasm)
   Genes: Proteus_vulgaris_FDAARGOS_366__.RAST.CDS.1531 and Proteus_vulgaris_FDAARGOS_366__.RAST.CDS.1532

3. Thiosulfate Sulfurtransferase (THSFST), EC 2.8.1.1
   hydrogen cyanide + thiosulfate(2-) <=> H+ + Sulfite + thiocyanate  (cytoplasm)
   Genes: Proteus_vulgaris_FDAARGOS_366__.RAST.CDS.989

4. AMP,sulfite:thioredoxin-disulfide oxidoreductase(adenosine-5-phosphosulfate-forming) (PAAMOR), EC 1.8.4.10
   H2O + Phosphoadenosine phosphosulfate + Reduced thioredoxin => AMP + 2 H+ + phosphate + Sulfite + Oxidized thioredoxin  (cytoplasm)
   Genes: Proteus_vulgaris_FDAARGOS_366__.RAST.CDS.1533 and unknown gene

5. Thioredoxin reductase (EC 1.8.1.9) (TRDRr)
   H+ + NADPH + Oxidized thioredoxin <=> NADP+ + Reduced thioredoxin  (cytoplasm)
   Genes: Proteus_vulgaris_FDAARGOS_366__.RAST.CDS.3249

Genes: Proteus_vulgaris_FDAARGOS_366__.RAST.CDS.1533, Proteus_vulgaris_FDAARGOS_366__.RAST.CDS.1536, Proteus_vulgaris_FDAARGOS_366__.RAST.CDS.1535, Proteus_vulgaris_FDAARGOS_366__.RAST.CDS.1531, Proteus_vulgaris_FDAARGOS_366__.RAST.CDS.1532, Proteus_vulgaris_FDAARGOS_366__.RAST.CDS.989, Proteus_vulgaris_FDAARGOS_366__.RAST.CDS.3249